Methionine biosynthesis in Sulfuracidifex tepidarius IC-007

Genome GCF_008326385.1 (Crenarchaeota); 4 of 10 orthologous groups present.

- ThrA, Homoserine dehydrogenase (COG0460; EC 1.1.1.3): F1551_RS05835 (WP_054845699.1, 310 aa)
  (1) L-homoserine + NAD(+) = L-aspartate 4-semialdehyde + NADH + H(+). (2) L-homoserine + NADP(+) = L-aspartate 4-semialdehyde + NADPH + H(+)
- MetC, Cystathionine gamma-synthase (COG0626; EC 2.5.1.48): F1551_RS12545 (WP_054845462.1, 377 aa)
  O-succinyl-L-homoserine + L-cysteine = L,L-cystathionine + succinate + H(+)
- MetE, Methionine synthase II (cobalamin-independent) (COG0620; EC 2.1.1.14): F1551_RS06455 (WP_149528534.1, 322 aa), F1551_RS06460 (WP_149528920.1, 347 aa)
  5-methyltetrahydropteroyltri-L-glutamate + L-homocysteine = tetrahydropteroyltri-L-glutamate + L-methionine
- MetK2, Archaeal S-adenosylmethionine synthetase (COG1812; EC 2.5.1.6): F1551_RS08370 (WP_054844860.1, 404 aa)
  L-methionine + ATP + H2O = S-adenosyl-L-methionine + phosphate + diphosphate
Not found in this genome: MetA (COG1897), MET2 (COG2021), MET17 (COG2873), MetH1 (COG0646), MetH2 (COG1410), MetK (COG0192)
